MapMan bin: RNA biosynthesis > transcriptional regulation > transcription factor (ELF3)
Species: Aegilops tauschii
Database: MapMan bin assignment (PLAZA 5.0)
Identifier: 15.5.27
Parent bin: RNA biosynthesis > transcriptional regulation

Genes assigned to this bin (1):
- AET1Gv21045100
